Glycolysis in Aurantiacibacter spongiae

Class: Carbohydrate degradation. Proteins placed by automatic annotation (unreviewed entries).

Sub-pathway: D-glyceraldehyde 3-phosphate and glycerone phosphate from D-glucose
Step 2 of 4: glucose-6-phosphate isomerase (EC 5.3.1.9). Genes: pgi (EG799_13505, A0A3N5CY16)
  alpha-D-glucose 6-phosphate = beta-D-fructose 6-phosphate [RHEA:11816]

Sub-pathway: D-glyceraldehyde 3-phosphate from glycerone phosphate
Step 1 of 1: triose-phosphate isomerase (EC 5.3.1.1). Genes: tpiA (EG799_00915, A0A3N5CSP8)
  D-glyceraldehyde 3-phosphate = dihydroxyacetone phosphate [RHEA:18585]

Sub-pathway: pyruvate from D-glyceraldehyde 3-phosphate
Step 2 of 5: phosphoglycerate kinase (EC 2.7.2.3). Genes: pgk (EG799_01735, A0A3N5D7H5)
  (2R)-3-phosphoglycerate + ATP = (2R)-3-phospho-glyceroyl phosphate + ADP [RHEA:14801]
Step 3 of 5: phosphoglycerate mutase (2,3-diphosphoglycerate-dependent) (EC 5.4.2.11); phosphoglycerate mutase (2,3-diphosphoglycerate-independent) (EC 5.4.2.12). Genes: gpmA (EG799_06650, A0A3N5DI26)
  (2R)-2-phosphoglycerate = (2R)-3-phosphoglycerate [RHEA:15901]
Step 4 of 5: phosphopyruvate hydratase (EC 4.2.1.11). Genes: eno (EG799_00250, A0A3N5DF10)
  (2R)-2-phosphoglycerate = phosphoenolpyruvate + H2O [RHEA:10164]
Step 5 of 5: pyruvate kinase (EC 2.7.1.40). Genes: pyk (EG799_08425, A0A3N5DR64)
  pyruvate + ATP = phosphoenolpyruvate + ADP + H(+) [RHEA:18157]

Not placed at a step:
Other members. Genes: EG799_01730 (A0A3N5CPI7)
